A KEGG organism pathway
Organism: Xanthomonas vesicatoria (Prokaryotes > Bacteria > other Gammaproteobacteria > Xanthomonas)
The steps and any description are KEGG's general ones. This genome's genes are matched to them by orthology.

Interactions and regulation (reference wiring, genes placed by orthology)
* Key: -> activation, -| inhibition, => induced expression, =| repressed expression, --- binding, -+- dissociation, ..> indirect effect, -/- lost interaction, ... state change.
* C18G peptide -> BJD12_10835 [phoQ]
* BJD12_10835 [phoQ] -> BJD12_10840 [phoP]
* BJD12_02265 [acrA] group (BJD12_02265 [acrA], BJD12_03460 [acrA], BJD12_05145 [acrA], BJD12_07290 [acrA]) --- BJD12_02260 [acrB] group (BJD12_02260 [acrB], BJD12_03465 [acrB], BJD12_05140 [acrB], BJD12_07285 [acrB])
* the complex of BJD12_02265 [acrA] group + BJD12_02260 [acrB] group --- BJD12_08320 [tolC]
* BJD12_20460 [lpxA] -> KDO2-lipid A

Genes
* BJD12_10835: two-component sensor histidine kinase [K07637; EC 2.7.13.3]
* BJD12_10840: DNA-binding response regulator [K07660]
* BJD12_19385: phosphoethanolamine transferase [K03760; EC 2.7.8.43]
* BJD12_03080: N-acetylmuramoyl-L-alanine amidase [K01448; EC 3.5.1.28]
* BJD12_22355: N-acetylmuramoyl-L-alanine amidase [K01448; EC 3.5.1.28]
* BJD12_22655: hypothetical protein [K01448; EC 3.5.1.28]
* BJD12_19975: peptidase S1 [K04771; EC 3.4.21.107]
* BJD12_08640: dihydroneopterin aldolase [K03673; EC 1.8.4.15]
* BJD12_08645: thiol:disulfide interchange protein [K03673; EC 1.8.4.15]
* BJD12_02265: efflux transporter periplasmic adaptor subunit [K03585]
* BJD12_03460: efflux transporter periplasmic adaptor subunit [K03585]
* BJD12_05145: efflux transporter periplasmic adaptor subunit [K03585]
* BJD12_07290: efflux transporter periplasmic adaptor subunit [K03585]
* BJD12_02260: acriflavin resistance protein [K18138]
* BJD12_03465: multidrug efflux RND transporter permease [K18138]
* BJD12_05140: multidrug efflux RND transporter permease [K18138]
* BJD12_07285: multidrug transporter AcrB [K18138]
* BJD12_08320: hypothetical protein [K12340]
* BJD12_20460: acyl-[acyl-carrier-protein]--UDP-N-acetylglucosamine O-acyltransferase [K00677; EC 2.3.1.129]
* BJD12_20265: hypothetical protein [K14205; EC 2.3.2.3]

Name of this pathway: Cationic antimicrobial peptide (CAMP) resistance - Xanthomonas vesicatoria
KEGG pathway xve01503
Class: Human Diseases > Drug resistance: antimicrobial

Cationic antimicrobial peptides (CAMPs) play an important role in host defense against microbial infection and are key components of the innate immune response. These are found among all classes of life ranging from prokaryotes to humans. In addition to the natural peptides, thousands of synthetic variants have been produced. CAMPs weaken the integrity of the bacterial inner and outer membranes and subsequently kill bacterial cells. On the other hand, bacteria have developed a number of mechanisms against CAMPs. These resistance mechanisms include decreased affinity to CAMPs by substitution of anionic cell surface constituents with cationic molecules; biosynthesis and crosslinking of cell envelope components; external trapping mechanisms that bind or neutralize the CAMPs by direct secretion of proteins, or the release of CAMPs binding molecules from the host cell surface; membrane efflux pumps; and production of peptidases.

Related pathways
* Amino sugar and nucleotide sugar metabolism; Lipopolysaccharide biosynthesis; Two-component system
